Vitamins and Cofactor Biosynthesis in Lactobacillus concavus DSM 17758
Subsystem of EMBL GEMs Lactobacillus concavus DSM 17758, a genome-scale metabolic model of Lactobacillus concavus DSM 17758. It holds 6 reactions and 1 gene.
The model file names no subsystems; reactions are grouped by the subsystem or pathway that their identifiers have in BiGG, VMH, KEGG or MetaCyc, so a group may be only a fragment of its pathway.

- Chorismate + H+ + IMP + Phosphoenolpyruvate => CO2 + 2 Phosphate + Pyruvate + Futalosine in the cytosol. Futalosine synthase, no gene assigned.
- H2O + Futalosine => Hypoxanthine + De-hypoxanthine futalosine in the cytosol. Futalosine hydrolase (EC 3.2.2.26), no gene assigned.
- 2 S-Adenosyl-L-methionine + 2 Flavodoxin reduced + De-hypoxanthine futalosine => 2 5'-Deoxyadenosine + 2 Flavodoxin semi oxidized + 2 L-Methionine + Cyclic de-hypoxanthine futalosine in the cytosol. Dehypoxanthinylfutalosine cyclase, no gene assigned.
- Cyclic de-hypoxanthine futalosine => 1,4-Dihydroxy-2-naphthoate + D-Glyceraldehyde in the cytosol. 1,4-dihydroxy-6-naphthoate synthase, no gene assigned.
- Flavin adenine dinucleotide reduced + H+ + 5,10-Methylenetetrahydrofolate => 5-Methyltetrahydrofolate + Flavin adenine dinucleotide oxidized in the cytosol. 5,10-methylenetetrahydrofolate reductase (FADH2) (EC 1.7.99.5), no gene assigned.
- D-4'-Phosphopantothenate + CTP + L-Cysteine => N-((R)-4-Phosphopantothenoyl)-L-cysteine + CDP + H+ + Phosphate in the cytosol. Phosphopantothenate-cysteine ligase (EC 6.3.2.5), encoded by WP_057823018.1.